Phenylalanine metabolism - Corynebacterium accolens
KEGG pathway cacc00360
Organism: Corynebacterium accolens (Prokaryotes > Bacteria > Actinomycetota > Corynebacterium)
Genes are placed on KEGG's reference pathway by orthology. The organism may not use every step.
Class: Metabolism > Amino acid metabolism

## Reactions
Phenylpyruvate <=> L-Phenylalanine. L-Phenylalanine + 2-Oxoglutarate <=> Phenylpyruvate + L-Glutamate (R00694, EC 2.6.1.9). Catalysed by histidinol-phosphate aminotransferase: pat1 (CACC_00525), pat2 (CACC_00760), hisC (CACC_07995).
